Glycolysis / Gluconeogenesis - Mycobacterium ulcerans
KEGG pathway mul00010
Organism: Mycobacterium ulcerans (Prokaryotes > Bacteria > Actinomycetota > Mycobacterium)
Projected from a reference pathway through KEGG orthologs, so not all of it need apply to this organism.
Class: Metabolism > Carbohydrate metabolism

Glycolysis is the process of converting glucose into pyruvate and generating small amounts of ATP (energy) and NADH (reducing power). It is a central pathway that produces important precursor metabolites: six-carbon compounds of glucose-6P and fructose-6P and three-carbon compounds of glycerone-P, glyceraldehyde-3P, glycerate-3P, phosphoenolpyruvate, and pyruvate. Acetyl-CoA, another important precursor metabolite, is produced by oxidative decarboxylation of pyruvate. When the enzyme genes of this pathway are examined in completely sequenced genomes, the reaction steps of three-carbon compounds from glycerone-P to pyruvate form a conserved core module, which is found in almost all organisms and which sometimes contains operon structures in bacterial genomes. Gluconeogenesis is a synthesis pathway of glucose from noncarbohydrate precursors. It is essentially a reversal of glycolysis with minor variations of alternative paths.

## Glycolysis (Embden-Meyerhof pathway), glucose => pyruvate (module M00001, complete in this genome)
(1) alpha-D-Glucose => alpha-D-Glucose 6-phosphate. ATP + alpha-D-Glucose <=> ADP + alpha-D-Glucose 6-phosphate (R01786, EC 2.7.1.2). Catalysed by glucokinase: MUL_0739. Alternatively: Polyphosphate + alpha-D-Glucose <=> Polyphosphate + alpha-D-Glucose 6-phosphate (R02189, EC 2.7.1.63). Catalysed by polyphosphate glucokinase: ppgK (MUL_3340).
(2) alpha-D-Glucose 6-phosphate <=> D-Fructose 6-phosphate (R13199, EC 5.3.1.9). Catalysed by glucose-6-phosphate isomerase: pgi (MUL_4416).
(3) D-Fructose 6-phosphate => D-Fructose 1,6-bisphosphate. ATP + D-Fructose 6-phosphate <=> ADP + D-Fructose 1,6-bisphosphate (R00756, EC 2.7.1.11). Catalysed by ATP-dependent phosphofructokinase / diphosphate-dependent phosphofructokinase: pfkA (MUL_1940).
(4) D-Fructose 1,6-bisphosphate <=> Glycerone phosphate + D-Glyceraldehyde 3-phosphate (R01068, EC 4.1.2.13). Catalysed by fructose-bisphosphate aldolase, class II: fba (MUL_0103).
(5) Glycerone phosphate <=> D-Glyceraldehyde 3-phosphate. D-Glyceraldehyde 3-phosphate <=> Glycerone phosphate (R01015, EC 5.3.1.1). Catalysed by triosephosphate isomerase (TIM): tpi (MUL_1830).
(6) D-Glyceraldehyde 3-phosphate <=> 3-Phospho-D-glyceroyl phosphate. D-Glyceraldehyde 3-phosphate + Orthophosphate + NAD+ <=> 3-Phospho-D-glyceroyl phosphate + NADH + H+ (R01061, EC 1.2.1.12). Catalysed by glyceraldehyde 3-phosphate dehydrogenase (phosphorylating): gap (MUL_1828).
(7) 3-Phospho-D-glyceroyl phosphate <=> 3-Phospho-D-glycerate. ATP + 3-Phospho-D-glycerate <=> ADP + 3-Phospho-D-glyceroyl phosphate (R01512, EC 2.7.2.3). Catalysed by phosphoglycerate kinase: pgk (MUL_1829).
(8) 3-Phospho-D-glycerate <=> 2-Phospho-D-glycerate. 2-Phospho-D-glycerate <=> 3-Phospho-D-glycerate (R01518, EC 5.4.2.11). Catalysed by 2,3-bisphosphoglycerate-dependent phosphoglycerate mutase: gpm1 (MUL_4558).
(9) 2-Phospho-D-glycerate <=> Phosphoenolpyruvate. 2-Phospho-D-glycerate <=> Phosphoenolpyruvate + H2O (R00658, EC 4.2.1.11). Catalysed by enolase 1/2/3: eno (MUL_4631).
(10) Phosphoenolpyruvate => Pyruvate. ATP + Pyruvate <=> ADP + Phosphoenolpyruvate (R00200, EC 2.7.1.40). Catalysed by pyruvate kinase: pykA (MUL_1598).

## Gluconeogenesis, oxaloacetate => fructose-6P (module M00003, complete in this genome)
(1) Oxaloacetate => Phosphoenolpyruvate. GTP + Oxaloacetate <=> GDP + Phosphoenolpyruvate + CO2 (R00431, EC 4.1.1.32). Catalysed by phosphoenolpyruvate carboxykinase (GTP): pckA (MUL_1101). Alternatively: ITP + Oxaloacetate <=> IDP + Phosphoenolpyruvate + CO2 (R00726, EC 4.1.1.32). Catalysed by phosphoenolpyruvate carboxykinase (GTP): pckA.
(2) Phosphoenolpyruvate <=> 2-Phospho-D-glycerate. Reaction R00658 (eno), as in step 9 of module M00001.
(3) 2-Phospho-D-glycerate <=> 3-Phospho-D-glycerate. Reaction R01518 (gpm1), as in step 8 of module M00001.
(4) 3-Phospho-D-glycerate <=> 3-Phospho-D-glyceroyl phosphate. Reaction R01512 (pgk), as in step 7 of module M00001.
(5) 3-Phospho-D-glyceroyl phosphate <=> D-Glyceraldehyde 3-phosphate. Reaction R01061 (gap), as in step 6 of module M00001.
(6) D-Glyceraldehyde 3-phosphate <=> Glycerone phosphate. Reaction R01015 (tpi), as in step 5 of module M00001.
(7) Glycerone phosphate + D-Glyceraldehyde 3-phosphate <=> D-Fructose 1,6-bisphosphate. Reaction R01068 (fba), as in step 4 of module M00001.
(8) D-Fructose 1,6-bisphosphate => D-Fructose 6-phosphate. D-Fructose 1,6-bisphosphate + H2O <=> D-Fructose 6-phosphate + Orthophosphate (R00762, EC 3.1.3.11). Catalysed by fructose-1,6-bisphosphatase II: glpX (MUL_0180).

## Pyruvate oxidation, pyruvate => acetyl-CoA (module M00307, complete in this genome)
(1) Pyruvate + Thiamin diphosphate => 2-(alpha-Hydroxyethyl)thiamine diphosphate. Pyruvate + Thiamin diphosphate <=> 2-(alpha-Hydroxyethyl)thiamine diphosphate + CO2 (R00014, EC 1.2.4.1). Catalysed by pyruvate dehydrogenase E1 component: aceE_1 (MUL_3912), aceE (MUL_1308).
(2) 2-(alpha-Hydroxyethyl)thiamine diphosphate + Enzyme N6-(lipoyl)lysine <=> [Dihydrolipoyllysine-residue acetyltransferase] S-acetyldihydrolipoyllysine + Thiamin diphosphate (R03270, EC 1.2.4.1). Catalysed by pyruvate dehydrogenase E1 component: aceE_1, aceE.
(3) [Dihydrolipoyllysine-residue acetyltransferase] S-acetyldihydrolipoyllysine <=> Acetyl-CoA + Enzyme N6-(dihydrolipoyl)lysine. Acetyl-CoA + Enzyme N6-(dihydrolipoyl)lysine <=> CoA + [Dihydrolipoyllysine-residue acetyltransferase] S-acetyldihydrolipoyllysine (R02569, EC 2.3.1.12). Catalysed by pyruvate dehydrogenase E2 component (dihydrolipoyllysine-residue acetyltransferase): sucB (MUL_3575).
  Alternative to steps 1-3: Pyruvate => Acetyl-CoA. Pyruvate + CoA + NAD+ <=> Acetyl-CoA + CO2 + NADH + H+ (R00209, EC 1.2.1.104). Catalysed by pyruvate dehydrogenase E1 component: aceE_1, aceE; dihydrolipoyl dehydrogenase: lpd (MUL_2214); pyruvate dehydrogenase E2 component (dihydrolipoyllysine-residue acetyltransferase): sucB. Alternatively: 2 Reduced ferredoxin + Acetyl-CoA + CO2 + 2 H+ <=> 2 Oxidized ferredoxin + Pyruvate + CoA (R01196, EC 1.2.7.11). Catalysed by 2-oxoglutarate/2-oxoacid ferredoxin oxidoreductase subunit alpha: porA (MUL_3726); 2-oxoglutarate/2-oxoacid ferredoxin oxidoreductase subunit beta: porB (MUL_3725).
(4) Enzyme N6-(dihydrolipoyl)lysine <=> Enzyme N6-(lipoyl)lysine. Enzyme N6-(dihydrolipoyl)lysine + NAD+ <=> Enzyme N6-(lipoyl)lysine + NADH + H+ (R07618, EC 1.8.1.4). Catalysed by dihydrolipoyl dehydrogenase: lpd.

## Further reactions
  alpha-D-Glucose <=> beta-D-Glucose (R01602, EC 5.1.3.3). Catalysed by aldose 1-epimerase: MUL_3204, MUL_0129.
  beta-D-Glucose => beta-D-Glucose 6-phosphate. ATP + beta-D-Glucose <=> ADP + beta-D-Glucose 6-phosphate (R01600, EC 2.7.1.2). Catalysed by glucokinase: MUL_0739.
  beta-D-Glucose => beta-D-Glucose 6-phosphate. Polyphosphate + beta-D-Glucose <=> Polyphosphate + beta-D-Glucose 6-phosphate (R02187, EC 2.7.1.63). Catalysed by polyphosphate glucokinase: ppgK.
  alpha-D-Glucose 6-phosphate <=> beta-D-Glucose 6-phosphate (R02739, EC 5.3.1.9). Catalysed by glucose-6-phosphate isomerase: pgi.
  alpha-D-Glucose 6-phosphate <=> beta-D-Fructose 6-phosphate (R02740, EC 5.3.1.9). Catalysed by glucose-6-phosphate isomerase: pgi.
  D-Fructose 6-phosphate <=> D-Fructose 1,6-bisphosphate. Diphosphate + D-Fructose 6-phosphate <=> Orthophosphate + D-Fructose 1,6-bisphosphate (R00764, EC 2.7.1.90). Catalysed by ATP-dependent phosphofructokinase / diphosphate-dependent phosphofructokinase: pfkA.
  Pyruvate <=> Phosphoenolpyruvate. ATP + Pyruvate + Orthophosphate <=> AMP + Phosphoenolpyruvate + Diphosphate (R00206, EC 2.7.9.1). Catalysed by pyruvate, orthophosphate dikinase: ppdK (MUL_0141).
  Acetate => Acetyl-CoA. ATP + Acetate + CoA <=> AMP + Diphosphate + Acetyl-CoA (R00235, EC 6.2.1.1). Catalysed by acetyl-CoA synthetase: acs (MUL_4241).
  Acetaldehyde <=> Acetate. Acetaldehyde + NAD+ + H2O <=> Acetate + NADH + H+ (R00710, EC 1.2.1.3). Catalysed by aldehyde dehydrogenase (NAD+): MUL_4760, MUL_1122, aldA (MUL_0477), aldA_1 (MUL_0939).
  Acetaldehyde <=> Acetate. Acetaldehyde + NADP+ + H2O <=> Acetate + NADPH + H+ (R00711, EC 1.2.1.-). Catalysed by aldehyde dehydrogenase: MUL_0494, MUL_1416.
  Ethanol <=> Acetaldehyde. Ethanol + NADP+ <=> Acetaldehyde + NADPH + H+ (R00746, EC 1.1.1.2). Catalysed by alcohol dehydrogenase (NADP+): adh (MUL_1885).
  Ethanol <=> Acetaldehyde. Ethanol + NAD+ <=> Acetaldehyde + NADH + H+ (R00754, EC 1.1.1.1). Catalysed by S-(hydroxymethyl)glutathione dehydrogenase / alcohol dehydrogenase: adhB (MUL_0470); acetaldehyde dehydrogenase / alcohol dehydrogenase: MUL_3976; alcohol dehydrogenase, propanol-preferring: adhX (MUL_0495), adhA (MUL_3015).
  D-Glucose 1-phosphate <=> alpha-D-Glucose 6-phosphate (R00959, EC 5.4.2.2). Catalysed by phosphoglucomutase: pgmA (MUL_3442).

## Compounds on the reference map, across all species
Pyruvate; Acetyl-CoA; D-Glucose; Acetate; Oxaloacetate; Thiamin diphosphate; Phosphoenolpyruvate; Acetaldehyde; D-Fructose 6-phosphate; D-Glucose 1-phosphate; Glycerone phosphate; D-Glyceraldehyde 3-phosphate; (S)-Lactate; 3-Phospho-D-glycerate; beta-D-Glucose; 3-Phospho-D-glyceroyl phosphate; alpha-D-Glucose; D-Fructose 1,6-bisphosphate; Ethanol; 2-Phospho-D-glycerate; alpha-D-Glucose 6-phosphate; 2,3-Bisphospho-D-glycerate; beta-D-Glucose 6-phosphate; Salicin; 2-(alpha-Hydroxyethyl)thiamine diphosphate; Arbutin; Arbutin 6-phosphate; Salicin 6-phosphate; Enzyme N6-(lipoyl)lysine; Enzyme N6-(dihydrolipoyl)lysine; [Dihydrolipoyllysine-residue acetyltransferase] S-acetyldihydrolipoyllysine

## Modules complete in this genome
  Glycolysis, core module involving three-carbon compounds (M00002)
  Gluconeogenesis, oxaloacetate => fructose-6P (M00003)
  Glycolysis (Embden-Meyerhof pathway), glucose => pyruvate (M00001)
  Pyruvate oxidation, pyruvate => acetyl-CoA (M00307)

## Related pathways
  Citrate cycle (TCA cycle); Pentose phosphate pathway; Starch and sucrose metabolism; Pyruvate metabolism; Propanoate metabolism; Carbon fixation by Calvin cycle
